A KEGG organism pathway
Organism: Gilvimarinus japonicus (Prokaryotes > Bacteria > other Gammaproteobacteria > Gilvimarinus)
Derived from the reference map by orthology, which does not show that the pathway is active here.
Only part of this genome's gene assignments is listed here.

Reactions:
* 5-Oxopentanoate <=> Glutarate. 5-Oxopentanoate + NAD+ + H2O <=> Glutarate + NADH + H+ (R02401, EC 1.2.1.20). Catalysed by succinate-semialdehyde dehydrogenase / glutarate-semialdehyde dehydrogenase: gabD (R50076_17380).
* Crotonoyl-CoA => (S)-3-Hydroxybutanoyl-CoA. (S)-3-Hydroxybutanoyl-CoA <=> Crotonoyl-CoA + H2O (R03026, EC 4.2.1.17). Catalysed by 3-hydroxyacyl-CoA dehydrogenase / enoyl-CoA hydratase / 3-hydroxybutyryl-CoA epimerase / enoyl-CoA isomerase: fadB (R50076_18280).
* (S)-3-Hydroxybutanoyl-CoA <=> Acetoacetyl-CoA. (S)-3-Hydroxybutanoyl-CoA + NAD+ <=> Acetoacetyl-CoA + NADH + H+ (R01975, EC 1.1.1.35). Catalysed by 3-hydroxyacyl-CoA dehydrogenase / enoyl-CoA hydratase / 3-hydroxybutyryl-CoA epimerase / enoyl-CoA isomerase: fadB.
* [Dihydrolipoyllysine-residue succinyltransferase] S-glutaryldihydrolipoyllysine => Glutaryl-CoA. Glutaryl-CoA + Enzyme N6-(dihydrolipoyl)lysine <=> CoA + [Dihydrolipoyllysine-residue succinyltransferase] S-glutaryldihydrolipoyllysine (R02571, EC 2.3.1.61). Catalysed by 2-oxoglutarate dehydrogenase E2 component (dihydrolipoamide succinyltransferase): odhB (R50076_20610).
* Enzyme N6-(dihydrolipoyl)lysine => Enzyme N6-(lipoyl)lysine. Enzyme N6-(dihydrolipoyl)lysine + NAD+ <=> Enzyme N6-(lipoyl)lysine + NADH + H+ (R07618, EC 1.8.1.4). Catalysed by dihydrolipoyl dehydrogenase: lpdA (R50076_20600).

This pathway is Lysine degradation - Gilvimarinus japonicus.
KEGG pathway gjp00310
Class: Metabolism > Amino acid metabolism
